Organism: Kumtagia ephedrae. Proteins placed by automatic annotation (unreviewed entries).

Sub-pathway: betaine from betaine aldehyde
Step 1 of 1: betaine-aldehyde dehydrogenase (EC 1.2.1.8); choline dehydrogenase (EC 1.1.99.1). Genes: betA (C7I84_24355, A0A2P7RVU4)
  betaine aldehyde + NAD(+) + H2O = glycine betaine + NADH + 2 H(+) [RHEA:15305]
  choline + A = betaine aldehyde + AH2 [RHEA:17433]
Step 1 of 1: betaine-aldehyde dehydrogenase (EC 1.2.1.8). Genes: betB (C7I84_24345, A0A2P7RVS8)
  betaine aldehyde + NAD(+) + H2O = glycine betaine + NADH + 2 H(+) [RHEA:15305]
  betaine aldehyde + NADP(+) + H2O = glycine betaine + NADPH + 2 H(+) [RHEA:30067]

Not placed at a step:
Other members. Genes: betI (C7I84_24375, A0A2P7RVS0)

Pathway: betaine biosynthesis via choline pathway (amine and polyamine biosynthesis) in Kumtagia ephedrae.
